Organism: Acer truncatum
Source: MapMan bin assignment (PLAZA 5.0)

Genes assigned to this bin (1):
- Atru.chr13.1049

MapMan bin: Protein homeostasis > ubiquitin-proteasome system > ubiquitin-fold protein conjugation > Cullin-based ubiquitylation complexes > CUL4-DDB1 E3 ubiquitin ligase complexes > substrate adaptor activities > substrate adaptor (ASG2)
Identifier: 19.2.2.8.3.4.3
Parent bin: Protein homeostasis > ubiquitin-proteasome system > ubiquitin-fold protein conjugation > Cullin-based ubiquitylation complexes > CUL4-DDB1 E3 ubiquitin ligase complexes > substrate adaptor activities
